Citric acid cycle in Erwinia psidii IBSBF 435
Subsystem of AGORA2 Erwinia psidii IBSBF 435, a genome-scale metabolic model of Erwinia psidii IBSBF 435, version 2.01. It holds 23 reactions and 26 genes.

- Flavin adenine dinucleotide reduced + Ubiquinone-8 ⇌ Flavin adenine dinucleotide oxidized + Ubiquinol-8 in the cytosol. succinate dehyrdogenase (EC 1.3.99.1), encoded by ((Erwinia_psidii_IBSBF_435__.RAST.CDS.4563 or Erwinia_psidii_IBSBF_435__.RAST.CDS.866) and (Erwinia_psidii_IBSBF_435__.RAST.CDS.867 or Erwinia_psidii_IBSBF_435__.RAST.CDS.4564)) or Erwinia_psidii_IBSBF_435__.RAST.CDS.869 or Erwinia_psidii_IBSBF_435__.RAST.CDS.868.
- 3-Carboxy-1-hydroxypropyl-ThPP + lipoamide ⇌ S-Succinyldihydrolipoamide + Thiamine diphosphate in the cytosol. 3-Carboxy-1-hydroxypropyl-ThPP:lipoamide (EC 1.2.4.2), encoded by Erwinia_psidii_IBSBF_435__.RAST.CDS.865.
- 2-Oxoglutarate + proton + Thiamine diphosphate → 3-Carboxy-1-hydroxypropyl-ThPP + Carbon dioxide in the cytosol. 2-oxoglutarate dehydrogenase (EC 1.2.4.2), encoded by Erwinia_psidii_IBSBF_435__.RAST.CDS.865.
- Citrate ⇌ cis-Aconitate + Water in the cytosol. aconitase (half-reaction A, Citrate hydro-lyase) (EC 4.2.1.3), encoded by Erwinia_psidii_IBSBF_435__.RAST.CDS.3986.
- cis-Aconitate + Water ⇌ Isocitrate in the cytosol. aconitase (half-reaction B, Isocitrate hydro-lyase) (EC 4.2.1.3), encoded by Erwinia_psidii_IBSBF_435__.RAST.CDS.3986.
- Isocitrate + Nicotinamide adenine dinucleotide phosphate → 2-Oxoglutarate + Carbon dioxide + Nicotinamide adenine dinucleotide phosphate - reduced in the cytosol. Isocitrate Dehydrogenase (NADP) (EC 1.1.1.42), no gene assigned.
- Citrate → Acetate + Oxaloacetate in the cytosol. Citrate Lyase (EC 4.1.3.6), encoded by Erwinia_psidii_IBSBF_435__.RAST.CDS.4065 or Erwinia_psidii_IBSBF_435__.RAST.CDS.4066 or Erwinia_psidii_IBSBF_435__.RAST.CDS.4064.
- Acetyl-CoA + Water + Oxaloacetate → Citrate + Coenzyme A + proton in the cytosol. citrate synthase (EC 2.3.3.1, 2.3.3.16, 2.3.3.3), no gene assigned.
- Citrate + Coenzyme A + proton ⇌ Acetyl-CoA + Water + Oxaloacetate in the cytosol. Oxaloacetate synthase, reversible (EC 2.3.3.1, 2.3.3.3, 4.1.3.7), encoded by Erwinia_psidii_IBSBF_435__.RAST.CDS.870.
- L-malate + Nicotinamide adenine dinucleotide ⇌ proton + Nicotinamide adenine dinucleotide - reduced + Oxaloacetate in the cytosol. Malate Dehydrogenase (EC 1.1.1.299, 1.1.1.37), encoded by Erwinia_psidii_IBSBF_435__.RAST.CDS.1052.
- ATP + Oxaloacetate → ADP + Carbon dioxide + Phosphoenolpyruvate in the cytosol. phosphoenolpyruvate carboxykinase (EC 4.1.1.49), encoded by Erwinia_psidii_IBSBF_435__.RAST.CDS.4865.
- Fumarate + Menaquinol 8 → Menaquinone 8 + Succinate in the cytosol. fumarate reductase (EC 1.3.99.1), encoded by (Erwinia_psidii_IBSBF_435__.RAST.CDS.4564 or Erwinia_psidii_IBSBF_435__.RAST.CDS.867) or (Erwinia_psidii_IBSBF_435__.RAST.CDS.869 and Erwinia_psidii_IBSBF_435__.RAST.CDS.4561 and (Erwinia_psidii_IBSBF_435__.RAST.CDS.1910 or Erwinia_psidii_IBSBF_435__.RAST.CDS.791) and unknown gene and Erwinia_psidii_IBSBF_435__.RAST.CDS.868 and Erwinia_psidii_IBSBF_435__.RAST.CDS.4562) or ((Erwinia_psidii_IBSBF_435__.RAST.CDS.4564 or Erwinia_psidii_IBSBF_435__.RAST.CDS.867) and (Erwinia_psidii_IBSBF_435__.RAST.CDS.866 or Erwinia_psidii_IBSBF_435__.RAST.CDS.4563)).
- L-malate + Menaquinone 8 → Menaquinol 8 + Oxaloacetate in the cytosol. Malate dehydrogenase (menaquinone 8 as acceptor) (EC 1.1.5.4), encoded by Erwinia_psidii_IBSBF_435__.RAST.CDS.4151 or Erwinia_psidii_IBSBF_435__.RAST.CDS.1209.
- Flavin adenine dinucleotide oxidized + Succinate ⇌ Flavin adenine dinucleotide reduced + Fumarate in the cytosol. succinate dehydrogenase (EC 1.3.5.2), encoded by Erwinia_psidii_IBSBF_435__.RAST.CDS.869 or Erwinia_psidii_IBSBF_435__.RAST.CDS.868 or ((Erwinia_psidii_IBSBF_435__.RAST.CDS.867 or Erwinia_psidii_IBSBF_435__.RAST.CDS.4564) and (Erwinia_psidii_IBSBF_435__.RAST.CDS.4563 or Erwinia_psidii_IBSBF_435__.RAST.CDS.866) and unknown gene) or Erwinia_psidii_IBSBF_435__.RAST.CDS.4561 or (Erwinia_psidii_IBSBF_435__.RAST.CDS.1910 or Erwinia_psidii_IBSBF_435__.RAST.CDS.791) or Erwinia_psidii_IBSBF_435__.RAST.CDS.4562.
- 2-Demethylmenaquinol 8 + Fumarate → 2-Demethylmenaquinone 8 + Succinate in the cytosol. fumarate reductase (EC 1.3.99.1), encoded by (Erwinia_psidii_IBSBF_435__.RAST.CDS.867 or Erwinia_psidii_IBSBF_435__.RAST.CDS.4564) or (unknown gene and (Erwinia_psidii_IBSBF_435__.RAST.CDS.1910 or Erwinia_psidii_IBSBF_435__.RAST.CDS.791) and Erwinia_psidii_IBSBF_435__.RAST.CDS.4562 and Erwinia_psidii_IBSBF_435__.RAST.CDS.868 and Erwinia_psidii_IBSBF_435__.RAST.CDS.869 and Erwinia_psidii_IBSBF_435__.RAST.CDS.4561) or ((Erwinia_psidii_IBSBF_435__.RAST.CDS.4563 or Erwinia_psidii_IBSBF_435__.RAST.CDS.866) and (Erwinia_psidii_IBSBF_435__.RAST.CDS.4564 or Erwinia_psidii_IBSBF_435__.RAST.CDS.867)).
- Ubiquinone-8 + Succinate → Fumarate + Ubiquinol-8 in the cytosol. succinate dehydrogenase (irreversible) (EC 1.3.5.2), encoded by (Erwinia_psidii_IBSBF_435__.RAST.CDS.4564 or Erwinia_psidii_IBSBF_435__.RAST.CDS.867) or (Erwinia_psidii_IBSBF_435__.RAST.CDS.4561 and Erwinia_psidii_IBSBF_435__.RAST.CDS.869 and Erwinia_psidii_IBSBF_435__.RAST.CDS.4562 and Erwinia_psidii_IBSBF_435__.RAST.CDS.868 and (Erwinia_psidii_IBSBF_435__.RAST.CDS.791 or Erwinia_psidii_IBSBF_435__.RAST.CDS.1910) and unknown gene) or ((Erwinia_psidii_IBSBF_435__.RAST.CDS.4563 or Erwinia_psidii_IBSBF_435__.RAST.CDS.866) and (Erwinia_psidii_IBSBF_435__.RAST.CDS.867 or Erwinia_psidii_IBSBF_435__.RAST.CDS.4564)).
- Fumarate + Ubiquinol-8 → Ubiquinone-8 + Succinate in the cytosol. fumarate reductase (EC 1.3.99.1), no gene assigned.
- ATP + Coenzyme A + Succinate ⇌ ADP + hydrogenphosphate + Succinyl-CoA in the cytosol. succinyl-CoA synthetase (ADP-forming) (EC 6.2.1.5), encoded by Erwinia_psidii_IBSBF_435__.RAST.CDS.862 and Erwinia_psidii_IBSBF_435__.RAST.CDS.863.
- dihydrolipoamide + Succinyl-CoA → S-Succinyldihydrolipoamide + Coenzyme A in the cytosol. succinyl-CoA:enzyme N6-(dihydrolipoyl)lysine S-succinyltransferase, irreversible, encoded by Erwinia_psidii_IBSBF_435__.RAST.CDS.864.
- Fumarate + Water ⇌ L-malate in the cytosol. Fumarase (EC 4.2.1.2), encoded by Erwinia_psidii_IBSBF_435__.RAST.CDS.1908 or Erwinia_psidii_IBSBF_435__.RAST.CDS.3839.
- Flavin adenine dinucleotide oxidized + L-malate → Flavin adenine dinucleotide reduced + Oxaloacetate in the cytosol. (S)-Malate:FAD oxidoreductase, irreversible, encoded by Erwinia_psidii_IBSBF_435__.RAST.CDS.4151 or Erwinia_psidii_IBSBF_435__.RAST.CDS.1209.
- L-malate + Ubiquinone-8 → Oxaloacetate + Ubiquinol-8 in the cytosol. Malate dehydrogenase (ubiquinone 8 as acceptor) (EC 1.1.5.4), encoded by Erwinia_psidii_IBSBF_435__.RAST.CDS.4151 or Erwinia_psidii_IBSBF_435__.RAST.CDS.1209.
- L-malate + Nicotinamide adenine dinucleotide → Carbon dioxide + Nicotinamide adenine dinucleotide - reduced + Pyruvate in the cytosol. malic enzyme (NAD) (EC 1.1.1.38), encoded by Erwinia_psidii_IBSBF_435__.RAST.CDS.111.

Genes: Erwinia_psidii_IBSBF_435__.RAST.CDS.865, Erwinia_psidii_IBSBF_435__.RAST.CDS.3986, Erwinia_psidii_IBSBF_435__.RAST.CDS.4065, Erwinia_psidii_IBSBF_435__.RAST.CDS.4066, Erwinia_psidii_IBSBF_435__.RAST.CDS.4064, Erwinia_psidii_IBSBF_435__.RAST.CDS.4564, Erwinia_psidii_IBSBF_435__.RAST.CDS.867, Erwinia_psidii_IBSBF_435__.RAST.CDS.869, Erwinia_psidii_IBSBF_435__.RAST.CDS.4561, Erwinia_psidii_IBSBF_435__.RAST.CDS.1910, Erwinia_psidii_IBSBF_435__.RAST.CDS.791, Erwinia_psidii_IBSBF_435__.RAST.CDS.868, Erwinia_psidii_IBSBF_435__.RAST.CDS.4562, Erwinia_psidii_IBSBF_435__.RAST.CDS.866, Erwinia_psidii_IBSBF_435__.RAST.CDS.4563, Erwinia_psidii_IBSBF_435__.RAST.CDS.1908, Erwinia_psidii_IBSBF_435__.RAST.CDS.3839, Erwinia_psidii_IBSBF_435__.RAST.CDS.4151, Erwinia_psidii_IBSBF_435__.RAST.CDS.1209, Erwinia_psidii_IBSBF_435__.RAST.CDS.1052, Erwinia_psidii_IBSBF_435__.RAST.CDS.111, Erwinia_psidii_IBSBF_435__.RAST.CDS.870, Erwinia_psidii_IBSBF_435__.RAST.CDS.4865, Erwinia_psidii_IBSBF_435__.RAST.CDS.862, Erwinia_psidii_IBSBF_435__.RAST.CDS.863, Erwinia_psidii_IBSBF_435__.RAST.CDS.864